One subsystem of EMBL GEMs Lactobacillus diolivorans DSM 14421, a genome-scale metabolic model of Lactobacillus diolivorans DSM 14421: 4 reactions.
The model file names no subsystems; reactions are grouped by the subsystem or pathway that their identifiers have in BiGG, VMH, KEGG or MetaCyc, so a group may be only a fragment of its pathway.

1. FAO11
   ATP + 8 CoA + 6 FAD + 7 H2O + Hexadecenoate (n-C16:1) + 7 NAD+ → 8 Acetyl-CoA + AMP + 6 FADH2 + 7 H+ + 7 NADH + Diphosphate  (cytosol)

2. Fatty acid oxidation (n-C16:0)
   ATP + 8 CoA + 7 FAD + 7 H2O + Hexadecanoate (n-C16:0) + 7 NAD+ → 8 Acetyl-CoA + AMP + 7 FADH2 + 7 H+ + 7 NADH + Diphosphate  (cytosol)

3. Fatty acid oxidation (octadecanoate)
   ATP + 9 CoA + 8 FAD + 8 H2O + 8 NAD+ + Octadecanoate (n-C18:0) → 9 Acetyl-CoA + AMP + 8 FADH2 + 8 H+ + 8 NADH + Diphosphate  (cytosol)

4. PLCD
   H2O + Phosphatidyl 1D myo inositol → 1,2-Diacyl-sn-glycerol (dihexadecanoyl, n-C16:0) + H+ + 1D-myo-Inositol 1-phosphate  (cytosol)

Subsystem: Fatty Acid Metabolism